Murein Biosynthesis in Legionella nautarum ATCC 49506
Subsystem of EMBL GEMs Legionella nautarum ATCC 49506, a genome-scale metabolic model of Legionella nautarum ATCC 49506. It holds 12 reactions and 9 genes.
The model file names no subsystems; reactions are grouped by the subsystem or pathway that their identifiers have in BiGG, VMH, KEGG or MetaCyc, so a group may be only a fragment of its pathway.

reaction | equation | compartment | EC | gene rule | PMID
MDDCP5pp: Murein D,D-carboxypeptidase (murein5p3p) (periplasm) | H2O + Two linked disacharide pentapeptide and tripeptide murein units (uncrosslinked, middle of chain) -> D-Alanine + Two linked disacharide tetrapeptide and tripeptide murein units (uncrosslinked, middle of chain) | periplasm | 3.4.16.4 | WP_058505445.1 or WP_058505820.1 or WP_083503790.1 | -
MLDCP2Bpp: Murein L,D-carboxypeptidase (murein4p3p) (periplasm) | H2O + Two linked disacharide tetrapeptide and tripeptide murein units (uncrosslinked, middle of chain) -> D-Alanine + Two linked disacharide tripeptide murein units (uncrosslinked, middle of chain) | periplasm | 3.4.17.13 | - | -
MPTG: Murein polymerizing transglycosylase | 2 Undecaprenyl-diphospho-N-acetylmuramoyl-(N-acetylglucosamine)-L-ala-D-glu-meso-2,6-diaminopimeloyl-D-ala-D-ala [cytosol] -> 2 H+ [cytosol] + 2 Undecaprenyl diphosphate [cytosol] + Two linked disacharide pentapeptide murein units (uncrosslinked, middle of chain) [periplasm] | several | - | WP_058503184.1 or WP_058503748.1 or WP_058504288.1 or (WP_058503184.1 and WP_058505459.1) or (WP_058504288.1 and WP_058505459.1) | -
MCTP1App: Murein crosslinking transpeptidase 1A:(A2pm->D-ala) (periplasm) | Two linked disacharide pentapeptide murein units (uncrosslinked, middle of chain) -> D-Alanine + Two disacharide linked murein units, pentapeptide crosslinked tetrapeptide (A2pm->D-ala) (middle of chain) | periplasm | - | WP_058503184.1 or WP_058503200.1 or WP_058504263.1 | -
MDDCP1pp: Murein D,D-carboxypeptidase (murein5px4p) (periplasm) | H2O + Two disacharide linked murein units, pentapeptide crosslinked tetrapeptide (A2pm->D-ala) (middle of chain) -> D-Alanine + Two disacharide linked murein units, tetrapeptide corsslinked tetrapeptide (A2pm->D-ala) (middle of chain) | periplasm | 3.4.16.4 | WP_058505445.1 or WP_058505820.1 or WP_083503790.1 | -
MCTP1Bpp: Murein crosslinking transpeptidase 1B:(A2pm->A2pm) (periplasm) | Two linked disacharide pentapeptide murein units (uncrosslinked, middle of chain) -> D-Alanyl-D-alanine + Two disacharide linked murein units, pentapeptide corsslinked tripeptide (A2pm->A2pm) (middle of chain) | periplasm | - | WP_058503184.1 | -
MDDCP3pp: Murein D,D-carboxypeptidase (murein5p5p) (periplasm) | H2O + Two linked disacharide pentapeptide murein units (uncrosslinked, middle of chain) -> D-Alanine + Two linked disacharide pentapeptide and tetrapeptide murein units (uncrosslinked, middle of chain) | periplasm | 3.4.16.4 | WP_058505445.1 or WP_058505820.1 or WP_083503790.1 | -
MDDCP4pp: Murein D,D-carboxypeptidase (murein5p4p) (periplasm) | H2O + Two linked disacharide pentapeptide and tetrapeptide murein units (uncrosslinked, middle of chain) -> D-Alanine + Two linked disacharide tetrapeptide murein units (uncrosslinked, middle of chain) | periplasm | 3.4.16.4 | WP_058505445.1 or WP_058505820.1 or WP_083503790.1 | -
MLDCP1Bpp: Murein L,D-carboxypeptidase (murein4p4p) (periplasm) | H2O + Two linked disacharide tetrapeptide murein units (uncrosslinked, middle of chain) -> D-Alanine + Two linked disacharide tetrapeptide and tripeptide murein units (uncrosslinked, middle of chain) | periplasm | 3.4.17.13 | - | -
MPTG2: Murein polymerizing transglycosylase 2 (three linked units) | Undecaprenyl-diphospho-N-acetylmuramoyl-(N-acetylglucosamine)-L-ala-D-glu-meso-2,6-diaminopimeloyl-D-ala-D-ala [cytosol] + Two linked disacharide pentapeptide murein units (uncrosslinked, middle of chain) [periplasm] -> H+ [cytosol] + Undecaprenyl diphosphate [cytosol] + Three linked disacharide pentapeptide murein units (uncrosslinked, middle of chain) [periplasm] | several | - | WP_058503184.1 or WP_058504288.1 or (WP_058503184.1 and WP_058505459.1) or (WP_058504288.1 and WP_058505459.1) | -
MCTP2App: Murein crosslinking transpeptidase 1A:(A2pm->D-ala) (periplasm) | Three linked disacharide pentapeptide murein units (uncrosslinked, middle of chain) -> 2 D-Alanine + Three disacharide linked murein units (pentapeptide crosslinked tetrapeptide (A2pm->D-ala) tetrapeptide corsslinked tetrapeptide (A2pm->D-ala)) (middle of chain) | periplasm | - | WP_058503184.1 or WP_058503200.1 or WP_058504263.1 | -
MDDCP2pp: Murein D,D-carboxypeptidase (murein5px4px4p) (periplasm) | H2O + Three disacharide linked murein units (pentapeptide crosslinked tetrapeptide (A2pm->D-ala) tetrapeptide corsslinked tetrapeptide (A2pm->D-ala)) (middle of chain) -> D-Alanine + Three disacharide linked murein units (tetrapeptide crosslinked tetrapeptide (A2pm->D-ala) & tetrapeptide corsslinked tetrapeptide (A2pm->D-ala)) (middle of chain) | periplasm | 3.4.16.4 | WP_058505445.1 or WP_058505820.1 or WP_083503790.1 | -

Genes: WP_058503184.1, WP_058503200.1, WP_058504263.1, WP_058505445.1, WP_058505820.1, WP_083503790.1, WP_058503748.1, WP_058504288.1, WP_058505459.1